Glyoxylate cycle in Burkholderia territorii

Class: Carbohydrate metabolism. Proteins placed by automatic annotation (unreviewed entries).

Sub-pathway: (S)-malate from isocitrate
Step 2 of 2: malate synthase (EC 2.3.3.9). Genes: WT27_06830 (A0A105VEG7), glcB (WT27_14560, A0A119DF80)
  glyoxylate + acetyl-CoA + H2O = (S)-malate + CoA + H(+) [RHEA:18181]
